Transport, Outer Membrane in Mycobacterium terrae CIP 104321
Subsystem of EMBL GEMs Mycobacterium terrae CIP 104321, a genome-scale metabolic model of Mycobacterium terrae CIP 104321. It holds 9 reactions and 2 genes.
The model file names no subsystems; reactions are grouped by the subsystem or pathway that their identifiers have in BiGG, VMH, KEGG or MetaCyc, so a group may be only a fragment of its pathway.

reaction | equation | compartment | EC | gene rule | PMID
4HBZtex: 4-Hydroxybenzoate transport (extracellular) | 4-Hydroxybenzoate [extracellular space] ⇌ 4-Hydroxybenzoate [periplasm] | several | - | WP_085259024.1 | -
ASO4tex: Arsenate transporter (extracellular to periplasm) | Arsenate [extracellular space] ⇌ Arsenate [periplasm] | several | - | WP_085259024.1 | -
GUAtex: Guanine transport via diffusion (extracellular to periplasm) | Guanine [extracellular space] ⇌ Guanine [periplasm] | several | - | WP_085259024.1 | -
HDCEAtexi: Hexadecenoate transport via facilitated irreversible diffusion (extracellular to periplasm) | Hexadecenoate (n-C16:1) [extracellular space] → Hexadecenoate (n-C16:1) [periplasm] | several | - | - | -
HPAtex: 4-hydroxyphenylacetate transport via diffusion (extracellular to periplasm) | 4-Hydroxyphenylacetate [extracellular space] ⇌ 4-Hydroxyphenylacetate [periplasm] | several | - | WP_085261991.1 | -
OCDCEAtexi: Octadecenoate (n-C18:1) transport via facilitated irreversible diffusion (extracellular to periplasm) | Octadecenoate (n-C18:1) [extracellular space] → Octadecenoate (n-C18:1) [periplasm] | several | - | - | -
PHEMEtiex: Protoheme transport irreversible out via diffusion (periplasm to extracellular) | Protoheme [periplasm] → Protoheme [extracellular space] | several | - | - | -
SALCHS4FEtonex: Salmochelin S4 Fe III transport via ton system extracellular | H+ [periplasm] + Salmochelin-S4-Fe-III [extracellular space] → H+ [cytosol] + Salmochelin-S4-Fe-III [periplasm] | several | - | - | -
TOLtex: Toluene  outer membrane porin transport | Toluene [extracellular space] ⇌ Toluene [periplasm] | several | - | WP_085259024.1 | -